Pathway: Valine, leucine and isoleucine degradation - Fructobacillus americanaquae
KEGG pathway fru00280
Organism: Fructobacillus americanaquae (Prokaryotes > Bacteria > Bacilli > Fructobacillus)
Projected from a reference pathway through KEGG orthologs, so not all of it need apply to this organism.
Class: Metabolism > Amino acid metabolism

## Reactions
  L-Leucine <=> 4-Methyl-2-oxopentanoate. L-Leucine + 2-Oxoglutarate <=> 4-Methyl-2-oxopentanoate + L-Glutamate (R01090, EC 2.6.1.42). Catalysed by branched-chain amino acid aminotransferase: M3M36_06465.
  Acetyl-CoA + Acetoacetyl-CoA => (S)-3-Hydroxy-3-methylglutaryl-CoA. (S)-3-Hydroxy-3-methylglutaryl-CoA + CoA <=> Acetyl-CoA + H2O + Acetoacetyl-CoA (R01978, EC 2.3.3.10). Catalysed by hydroxymethylglutaryl-CoA synthase: M3M36_00300.
  L-Valine <=> 3-Methyl-2-oxobutanoic acid. L-Valine + 2-Oxoglutarate <=> 3-Methyl-2-oxobutanoic acid + L-Glutamate (R01214, EC 2.6.1.42). Catalysed by branched-chain amino acid aminotransferase: M3M36_06465.
  L-Isoleucine <=> (S)-3-Methyl-2-oxopentanoic acid. L-Isoleucine + 2-Oxoglutarate <=> (S)-3-Methyl-2-oxopentanoic acid + L-Glutamate (R02199, EC 2.6.1.42). Catalysed by branched-chain amino acid aminotransferase: M3M36_06465.
